A KEGG organism pathway
Organism: Schlesneria sp. DSM 10557 (Prokaryotes > Bacteria > Planctomycetota > Schlesneria)
Projected from a reference pathway through KEGG orthologs, so not all of it need apply to this organism.
Only part of this genome's gene assignments is listed here.

[Genes]
* ppk1 (QJS52_08980): polyphosphate kinase [K00937; EC 2.7.4.1]
* pnp (QJS52_07730): polyribonucleotide nucleotidyltransferase [K00962; EC 2.7.7.8]
* eno (QJS52_03430): enolase 1/2/3 [K01689; EC 4.2.1.11]
* rho (QJS52_10170): transcription termination factor Rho [K03628]
* rho (QJS52_13105): transcription termination factor Rho [K03628]
* groL (QJS52_06240): chaperonin GroEL [K04077; EC 5.6.1.7]
* groL (QJS52_22240): chaperonin GroEL [K04077; EC 5.6.1.7]
* groL (QJS52_22250): chaperonin GroEL [K04077; EC 5.6.1.7]
* QJS52_22685: DEAD/DEAH box helicase [K05592; EC 5.6.2.7]
* QJS52_03295: DEAD/DEAH box helicase [K11927; EC 5.6.2.7]
* rny (QJS52_06335): ribonucrease Y [K18682; EC 3.1.-.-]

This pathway is RNA degradation - Schlesneria sp. DSM 10557.
KEGG pathway schl03018
Class: Genetic Information Processing > Folding, sorting and degradation

The correct processing, quality control and turnover of cellular RNA molecules are critical to many aspects in the expression of genetic information. In eukaryotes, two major pathways of mRNA decay exist and both pathways are initiated by poly(A) shortening of the mRNA. In the 5' to 3' pathway, this is followed by decapping which then permits the 5' to 3' exonucleolytic degradation of transcripts. In the 3' to 5' pathway, the exosome, a large multisubunit complex, plays a key role. The exosome exists in archaeal cells, too. In bacteria, endoribonuclease E, a key enzyme involved in RNA decay and processing, organizes a protein complex called degradosome. RNase E or R interacts with the phosphate-dependent exoribonuclease polynucleotide phosphorylase, DEAD-box helicases, and additional factors in the RNA-degrading complex.
